Cobalamine/B12 biosynthesis in Kordia SMS9

Genome GCF_003352465.1 (Bacteroidota); 1 of 24 orthologous groups present.

- PduO, Cob(II)alamin adenosyltransferase (COG2096; EC 2.5.1.17): KORDIASMS9_RS17575 (WP_114904099.1, 191 aa)
  (1) 2 cob(II)alamin + reduced [electron-transfer flavoprotein] + 2 ATP = 2 adenosylcob(III)alamin + 2 triphosphate + oxidized [electron-transfer flavoprotein] + 3 H(+). (2) 2 cob(II)yrinate a,c diamide + reduced [electron-transfer flavoprotein] + 2 ATP = 2 adenosylcob(III)yrinate a,c-diamide + 2 triphosphate + oxidized [electron-transfer flavoprotein] + 3 H(+)
Not found in this genome: CysG (COG0007), CobF (COG2243), CobJ (COG1010), CobM (COG2875), CobK (COG2099), CobL (COG2241), CobL (COG2242), CobH (COG2082), CobB (COG1797), CobN (COG1429), CobT2 (COG4547), BtuR (COG2109), CobQ (COG1492), CbiB (COG1270), CobY (COG2266), CobU (COG2087), CobS (COG0368), CbiK (COG4822), SirB (COG2138), CbiG (COG2073), CbiD (COG1903), CobT (COG2038), CbiZ (COG1865)
